Organism: Candidatus Methanodesulfokora washburnensis. Proteins placed by automatic annotation (unreviewed entries).

Sub-pathway: (S)-dihydroorotate from bicarbonate
Step 1 of 3: carbamoyl-phosphate synthase (glutamine-hydrolyzing) (EC 6.3.5.5); glutaminase (EC 3.5.1.2). Genes: carA (D6D85_05790, A0A429GPH5)
  hydrogencarbonate + L-glutamine + 2 ATP + H2O = carbamoyl phosphate + L-glutamate + 2 ADP + phosphate + 2 H(+) [RHEA:18633]
  L-glutamine + H2O = L-glutamate + NH4(+) [RHEA:15889]
Step 2 of 3: aspartate carbamoyltransferase (EC 2.1.3.2). Genes: pyrB (D6D85_16060, A0A3R9QTP2)
  carbamoyl phosphate + L-aspartate = N-carbamoyl-L-aspartate + phosphate + H(+) [RHEA:20013]

Sub-pathway: orotate from (S)-dihydroorotate (NAD(+) route)
Step 1 of 1: dihydroorotate dehydrogenase (NAD(+)) (EC 1.3.1.14). Genes: pyrD (D6D85_02390, A0A3R9QJ01)
  (S)-dihydroorotate + NAD(+) = orotate + NADH + H(+) [RHEA:13513]
  (S)-dihydroorotate + A = orotate + AH2 [RHEA:18073]

Sub-pathway: UMP from orotate
Step 1 of 2: orotate phosphoribosyltransferase (EC 2.4.2.10). Genes: pyrE (D6D85_16055, A0A429GCF2)
  orotidine 5'-phosphate + diphosphate = orotate + 5-phospho-alpha-D-ribose 1-diphosphate [RHEA:10380]

Pathway: UMP biosynthesis via de novo pathway (pyrimidine metabolism) in Candidatus Methanodesulfokora washburnensis.
